Organism: Veillonella dispar ATCC 17748. Proteins placed by automatic annotation (unreviewed entries).

Sub-pathway: (S)-malate from fumarate
Step 1 of 1: fumarate hydratase (EC 4.2.1.2). Genes: fumC (VEIDISOL_00243, C4FMD9)
  (S)-malate = fumarate + H2O [RHEA:12460]

Pathway: tricarboxylic acid cycle (carbohydrate metabolism) in Veillonella dispar ATCC 17748.
